A KEGG organism pathway
Organism: Aerococcus loyolae (Prokaryotes > Bacteria > Bacilli > Aerococcus)
Genes are placed on KEGG's reference pathway by orthology. The organism may not use every step.

## Reaction sequence 1
(1) UDP-N-acetyl-alpha-D-glucosamine => UDP-2-acetamido-2,6-dideoxy-beta-L-arabino-hexos-4-ulose. UDP-N-acetyl-alpha-D-glucosamine <=> UDP-2-acetamido-2,6-dideoxy-beta-L-arabino-hexos-4-ulose + H2O (R09697, EC 4.2.1.115). Catalysed by UDP-N-acetylglucosamine 4,6-dehydratase: CJ190_005580.
(2) UDP-2-acetamido-2,6-dideoxy-beta-L-arabino-hexos-4-ulose <=> UDP-2-acetamido-2,6-dideoxy-beta-L-lyxo-4-hexulose (R12553, EC 1.1.1.367). Catalysed by UDP-2-acetamido-2,6-beta-L-arabino-hexul-4-ose reductase: CJ190_005575.
(3) UDP-2-acetamido-2,6-dideoxy-beta-L-lyxo-4-hexulose => UDP-2-acetamido-2,6-dideoxy-beta-L-talose. UDP-2-acetamido-2,6-dideoxy-beta-L-lyxo-4-hexulose + NADPH + H+ <=> UDP-2-acetamido-2,6-dideoxy-beta-L-talose + NADP+ (R12552, EC 1.1.1.367). Catalysed by UDP-2-acetamido-2,6-beta-L-arabino-hexul-4-ose reductase: CJ190_005575.
(4) UDP-2-acetamido-2,6-dideoxy-beta-L-talose <=> UDP-N-acetyl-beta-L-fucosamine (R10676, EC 5.1.3.28). Catalysed by UDP-N-acetyl-L-fucosamine synthase: wecB (CJ190_005570).

## Further reactions
  UDP-N-acetyl-alpha-D-glucosamine => UDP-2-acetamido-4-dehydro-2,6-dideoxyglucose. UDP-N-acetyl-alpha-D-glucosamine <=> UDP-2-acetamido-4-dehydro-2,6-dideoxyglucose + H2O (R10266, EC 4.2.1.135). Catalysed by UDP-N-acetylglucosamine 4,6-dehydratase: CJ190_005605.
  UDP-glucose => UDP-glucuronate. UDP-glucose + H2O + 2 NAD+ <=> UDP-glucuronate + 2 NADH + 2 H+ (R00286, EC 1.1.1.22). Catalysed by UDPglucose 6-dehydrogenase: CJ190_005535.
  D-Glucose 1-phosphate <=> UDP-glucose. UTP + D-Glucose 1-phosphate <=> Diphosphate + UDP-glucose (R00289, EC 2.7.7.9). Catalysed by UTP--glucose-1-phosphate uridylyltransferase: CJ190_006510, galU (CJ190_008020).
  N-Acetyl-alpha-D-glucosamine 1-phosphate => UDP-N-acetyl-alpha-D-glucosamine. UTP + N-Acetyl-alpha-D-glucosamine 1-phosphate <=> Diphosphate + UDP-N-acetyl-alpha-D-glucosamine (R00416, EC 2.7.7.23). Catalysed by bifunctional UDP-N-acetylglucosamine pyrophosphorylase / glucosamine-1-phosphate N-acetyltransferase: glmU (CJ190_007330).

## Other genes on the map
  galE (CJ190_006865): UDP-glucose 4-epimerase GalE [K01784; EC 5.1.3.2]

The pathway described above: O-Antigen nucleotide sugar biosynthesis - Aerococcus loyolae
KEGG pathway aloy00541
Class: Metabolism > Glycan biosynthesis and metabolism

## Modules complete in this genome
  UDP-L-FucNAc biosynthesis, UDP-GlcNAc => UDP-L-FucNAc (M00923)
